Inositol phosphate metabolism - Rouxiella badensis subsp. acadiensis
KEGG pathway rbad00562
Organism: Rouxiella badensis subsp. acadiensis (Prokaryotes > Bacteria > Enterobacteria > Rouxiella)
The steps and any description are KEGG's general ones. This genome's genes are matched to them by orthology.
Class: Metabolism > Carbohydrate metabolism

## Reactions
* 1D-myo-Inositol 3-phosphate => myo-Inositol. 1D-myo-Inositol 3-phosphate + H2O <=> myo-Inositol + Orthophosphate (R01187, EC 3.1.3.25). Catalysed by myo-inositol-1(or 4)-monophosphatase: suhB (H2866_02790), H2866_09865.
* Inositol 1-phosphate => myo-Inositol. Inositol 1-phosphate + H2O <=> myo-Inositol + Orthophosphate (R01185, EC 3.1.3.25). Catalysed by myo-inositol-1(or 4)-monophosphatase: suhB, H2866_09865.
* myo-Inositol <=> 2,4,6/3,5-Pentahydroxycyclohexanone. myo-Inositol + NAD+ <=> 2,4,6/3,5-Pentahydroxycyclohexanone + NADH + H+ (R01183, EC 1.1.1.18). Catalysed by myo-inositol 2-dehydrogenase / D-chiro-inositol 1-dehydrogenase: H2866_03115.
* 2,4,6/3,5-Pentahydroxycyclohexanone <=> 3D-3,5/4-Trihydroxycyclohexane-1,2-dione. 2,4,6/3,5-Pentahydroxycyclohexanone <=> 3D-3,5/4-Trihydroxycyclohexane-1,2-dione + H2O (R02782, EC 4.2.1.44). Catalysed by inosose dehydratase: iolE (H2866_03110), iolE (H2866_21675).
* 3D-3,5/4-Trihydroxycyclohexane-1,2-dione => 5-Deoxy-D-glucuronate. 3D-3,5/4-Trihydroxycyclohexane-1,2-dione + H2O <=> 5-Deoxy-D-glucuronate (R08603, EC 3.7.1.22). Catalysed by 3D-(3,5/4)-trihydroxycyclohexane-1,2-dione acylhydrolase (decyclizing): iolD (H2866_01910).
* 5-Deoxy-D-glucuronate <=> 2-Deoxy-5-keto-D-gluconic acid (R08503, EC 5.3.1.30). Catalysed by 5-deoxy-glucuronate isomerase: iolB (H2866_03080).
* 2-Deoxy-5-keto-D-gluconic acid => 2-Deoxy-5-keto-D-gluconic acid 6-phosphate. 2-Deoxy-5-keto-D-gluconic acid + ATP <=> 2-Deoxy-5-keto-D-gluconic acid 6-phosphate + ADP (R05661, EC 2.7.1.92). Catalysed by 5-dehydro-2-deoxygluconokinase: iolC (H2866_03065).
* 3-Oxopropanoate => Acetyl-CoA. 3-Oxopropanoate + CoA + NAD+ <=> Acetyl-CoA + CO2 + NADH + H+ (R00705, EC 1.2.1.18, 1.2.1.27). Catalysed by malonate-semialdehyde dehydrogenase (acetylating) / methylmalonate-semialdehyde dehydrogenase: H2866_03075.
* 3-Oxopropanoate => Acetyl-CoA. 3-Oxopropanoate + CoA + NADP+ <=> Acetyl-CoA + CO2 + NADPH + H+ (R00706, EC 1.2.1.18). Catalysed by malonate-semialdehyde dehydrogenase (acetylating) / methylmalonate-semialdehyde dehydrogenase: H2866_03075.
* Glycerone phosphate => D-Glyceraldehyde 3-phosphate. D-Glyceraldehyde 3-phosphate <=> Glycerone phosphate (R01015, EC 5.3.1.1). Catalysed by triosephosphate isomerase (TIM): H2866_02230, tpiA (H2866_08590).
* myo-Inositol 4-phosphate => myo-Inositol. myo-Inositol 4-phosphate + H2O <=> myo-Inositol + Orthophosphate (R01186, EC 3.1.3.25). Catalysed by myo-inositol-1(or 4)-monophosphatase: suhB, H2866_09865.
* Phytic acid => Inositol 1,2,3,5,6-pentakisphosphate. Phytic acid + H2O <=> Inositol 1,2,3,5,6-pentakisphosphate + Orthophosphate (R03372, EC 3.1.3.26). Catalysed by 4-phytase / acid phosphatase: H2866_12100.
* 1D-chiro-Inositol <=> 1-Keto-D-chiro-inositol. 1D-chiro-Inositol + NAD+ <=> 1-Keto-D-chiro-inositol + NADH + H+ (R09951, EC 1.1.1.369). Catalysed by myo-inositol 2-dehydrogenase / D-chiro-inositol 1-dehydrogenase: H2866_03115.
* 1-Keto-D-chiro-inositol <=> 2,4,6/3,5-Pentahydroxycyclohexanone (R09952, EC 5.3.99.11). Catalysed by 2-keto-myo-inositol isomerase: H2866_03120.
